EMBL GEMs Pedobacter glucosidilyticus DSM 23534: Xylan Metabolism
Organism: Pedobacter glucosidilyticus DSM 23534
6 reactions and 4 genes.
The model file names no subsystems; reactions are grouped by the subsystem or pathway that their identifiers have in BiGG, VMH, KEGG or MetaCyc, so a group may be only a fragment of its pathway.

- H2O + Xylan (4 backbone units, 1 glcur side chain) <-> D-Glucuronate + Xylotetraose in the cytosol. Alpha-glucuronidase, de-branching xylan, no gene assigned.
- 3 H2O + Xylotetraose <-> 4 D-Xylose in the cytosol. Exo-xylosidase, encoded by WP_026905107.1 or WP_081659305.1.
- 2 H2O + Xylotriose <-> 3 D-Xylose in the cytosol. Exo-xylosidase, encoded by WP_026905107.1 or WP_081659305.1.
- H2O + Xylobiose <-> 2 D-Xylose in the cytosol. Exo-xylosidase, encoded by WP_026905107.1 or WP_081659305.1.
- H2O + Xylan (12 backbone units, 3 glcur side chain) -> Xylan (4 backbone units, 1 glcur side chain) + Xylan (8 backbone units, 2 glcur side chain) in the extracellular space. Xylanase (endo-acting) (extracellular), encoded by WP_026903270.1 or WP_051291055.1.
- H2O + Xylan (8 backbone units, 2 glcur side chain) -> 2 Xylan (4 backbone units, 1 glcur side chain) in the extracellular space. Xylanase (endo-acting) (extracellular), encoded by WP_026903270.1 or WP_051291055.1.

Genes: WP_026903270.1, WP_051291055.1, WP_026905107.1, WP_081659305.1